Erythritol degradation in Parahoeflea olei

Class: Carbohydrate metabolism. Proteins placed by automatic annotation (unreviewed entries).

Member: L-erythrulose-1-phosphate isomerase (EC 5.3.1.33). Genes: tpiA (AWJ14_16590, A0A1C1YST1)
  L-erythrulose 1-phosphate = D-erythrulose 4-phosphate [RHEA:49588]
